Chondroitin sulfate biosynthesis in Dufourea novaeangliae

Class: Glycan metabolism. Proteins placed by automatic annotation (unreviewed entries).

Member: protein xylosyltransferase (EC 2.4.2.26). Genes: WN55_00395 (A0A154PFK6)
  L-seryl-[protein] + UDP-alpha-D-xylose = 3-O-(beta-D-xylosyl)-L-seryl-[protein] + UDP + H(+) [RHEA:50192]
